Molybdopterin biosynthesis in Shewanella canadensis

Class: Cofactor biosynthesis. Proteins placed by automatic annotation (unreviewed entries).

Member: molybdopterin synthase (EC 2.8.1.12). Genes: moaE (EKG38_19310, A0A3S0J3V4)
  2 [molybdopterin-synthase sulfur-carrier protein]-C-terminal-Gly-aminoethanethioate + cyclic pyranopterin phosphate + H2O = molybdopterin + 2 [molybdopterin-synthase sulfur-carrier protein]-C-terminal Gly-Gly + 2 H(+) [RHEA:26333]
Member: molybdopterin adenylyltransferase (EC 2.7.7.75). Genes: EKG38_18930 (A0A3S0J3N2)
  molybdopterin + ATP + H(+) = adenylyl-molybdopterin + diphosphate [RHEA:31331]
Member: molybdopterin molybdotransferase (EC 2.10.1.1). Genes: moeA (EKG38_14895, A0A3S0INF2), EKG38_19415 (A0A3S0KYS4)
  adenylyl-molybdopterin + molybdate = Mo-molybdopterin + AMP + H(+) [RHEA:35047]
Member: GTP 3',8-cyclase (EC 4.1.99.22). Genes: moaA (EKG38_14900, A0A3S0LLI7), moaA (EKG38_19290, A0A431WQ98)
  GTP + AH2 + S-adenosyl-L-methionine = (8S)-3',8-cyclo-7,8-dihydroguanosine 5'-triphosphate + 5'-deoxyadenosine + L-methionine + A + H(+) [RHEA:49576]
Member: cyclic pyranopterin monophosphate synthase (EC 4.6.1.17). Genes: moaC (EKG38_19300, A0A3S0IKM2)
  (8S)-3',8-cyclo-7,8-dihydroguanosine 5'-triphosphate = cyclic pyranopterin phosphate + diphosphate [RHEA:49580]
Other members. Genes: moaB (EKG38_19295, A0A3S0KYR6), EKG38_19305 (A0A431WNR9)
